A KEGG organism pathway
Organism: Geovibrio thiophilus (Prokaryotes > Bacteria > Deferribacterota > Geovibrio)
Projected from a reference pathway through KEGG orthologs, so not all of it need apply to this organism.

Reaction sequence 1 (genes listed for only part of it):
(1) Tetrahydrofolate <=> 5,10-Methylenetetrahydrofolate. 5,10-Methylenetetrahydrofolate + Glycine + H2O <=> Tetrahydrofolate + L-Serine (R00945, EC 2.1.2.1). Catalysed by glycine hydroxymethyltransferase: EP073_03840.
(2) 5,10-Methylenetetrahydrofolate <=> 5,10-Methenyltetrahydrofolate. 5,10-Methylenetetrahydrofolate + NADP+ <=> 5,10-Methenyltetrahydrofolate + NADPH (R01220, EC 1.5.1.5). Catalysed by methylenetetrahydrofolate dehydrogenase (NADP+) / methenyltetrahydrofolate cyclohydrolase: folD (EP073_00705).
(3) 5,10-Methenyltetrahydrofolate <=> 10-Formyltetrahydrofolate. 5,10-Methenyltetrahydrofolate + H2O <=> 10-Formyltetrahydrofolate + H+ (R01655, EC 3.5.4.9). Catalysed by methylenetetrahydrofolate dehydrogenase (NADP+) / methenyltetrahydrofolate cyclohydrolase: folD.
(4) 10-Formyltetrahydrofolate <=> Tetrahydrofolate. Reaction R00943. No gene is listed for this step.

Further reactions:
  5-Methyltetrahydrofolate <=> Tetrahydrofolate. 5-Methyltetrahydrofolate + L-Homocysteine <=> Tetrahydrofolate + L-Methionine (R00946, EC 2.1.1.13). Catalysed by 5-methyltetrahydrofolate--homocysteine methyltransferase: metH (EP073_10095).
  5,10-Methylenetetrahydrofolate <=> Tetrahydrofolate. 5,10-Methylenetetrahydrofolate + dUMP + NADPH + H+ <=> Tetrahydrofolate + dTMP + NADP+ (R06613, EC 2.1.1.148). Catalysed by thymidylate synthase (FAD): EP073_11710.
  5,10-Methylenetetrahydrofolate => 5-Methyltetrahydrofolate. 5-Methyltetrahydrofolate + NAD+ <=> 5,10-Methylenetetrahydrofolate + NADH + H+ (R07168, EC 1.5.1.54). Catalysed by methylenetetrahydrofolate reductase (NADH): metF (EP073_09495).
  Folinic acid => 5,10-Methenyltetrahydrofolate. ATP + Folinic acid + H+ <=> ADP + Orthophosphate + 5,10-Methenyltetrahydrofolate (R02301, EC 6.3.3.2). Catalysed by 5-formyltetrahydrofolate cyclo-ligase: EP073_09340.
  5,10-Methenyltetrahydrofolate => Tetrahydrofolate. 5'-Phosphoribosylglycinamide + 5,10-Methenyltetrahydrofolate + H2O <=> 5'-Phosphoribosyl-N-formylglycinamide + Tetrahydrofolate (R04326, EC 2.1.2.2). Catalysed by phosphoribosylglycinamide formyltransferase 1: EP073_00410.
  10-Formyltetrahydrofolate => Tetrahydrofolate. L-Methionyl-tRNA + 10-Formyltetrahydrofolate <=> Tetrahydrofolate + N-Formylmethionyl-tRNA (R03940, EC 2.1.2.9). Catalysed by methionyl-tRNA formyltransferase: EP073_01925, EP073_00465.
  10-Formyltetrahydrofolate <=> Tetrahydrofolate. 10-Formyltetrahydrofolate + 5'-Phosphoribosylglycinamide <=> Tetrahydrofolate + 5'-Phosphoribosyl-N-formylglycinamide (R04325, EC 2.1.2.2). Catalysed by phosphoribosylglycinamide formyltransferase 1: EP073_00410.
  10-Formyltetrahydrofolate <=> Tetrahydrofolate. 10-Formyltetrahydrofolate + 1-(5'-Phosphoribosyl)-5-amino-4-imidazolecarboxamide <=> Tetrahydrofolate + 1-(5'-Phosphoribosyl)-5-formamido-4-imidazolecarboxamide (R04560, EC 2.1.2.3). Catalysed by phosphoribosylaminoimidazolecarboxamide formyltransferase / IMP cyclohydrolase: purH (EP073_05515).

The pathway described above: One carbon pool by folate - Geovibrio thiophilus
KEGG pathway gtl00670
Class: Metabolism > Metabolism of cofactors and vitamins
